Pyridoxal phosphate biosynthesis in Desulfosporosinus orientis DSM 765

Genome GCF_000235605.1 (Clostridia); 5 of 8 orthologous groups present.

- PdxB, 4-phosphoerythronate dehydrogenase (COG1052; EC 1.1.1.290): DESOR_RS03800 (WP_014183285.1, 325 aa), DESOR_RS14620 (WP_014185360.1, 324 aa)
- dxs, Deoxyxylulose-5-phosphate synthase (COG1154; EC 2.2.1.7): DESOR_RS05115 (WP_014183541.1, 628 aa)
- pdxK, Pyridoxal/pyridoxine/pyridoxamine kinase (COG2240; EC 2.7.1.35): DESOR_RS21815 (WP_014186761.1, 289 aa)
- SNZ1, Pyridoxal 5'-phosphate synthase subunit PdxS (COG0214; EC 4.3.3.6): DESOR_RS00035 (WP_014182602.1, 294 aa), DESOR_RS12275 (WP_014184905.1, 294 aa), DESOR_RS21180 (WP_014186639.1, 294 aa)
- SNZ2, Pyridoxal 5'-phosphate synthase subunit PdxT (glutamine amidotransferase) (COG0311; EC 4.3.3.6): DESOR_RS00040 (WP_014182603.1, 192 aa)
Not found in this genome: pdxA (COG1995), pdxJ (COG0854), pdxH (COG0259)
